# Protein biosynthesis > ribosome biogenesis > large ribosomal subunit (LSU) > LSU proteome > component RPL39

Organism: Helianthus annuus
Source: MapMan bin assignment (PLAZA 5.0)

Genes assigned to this bin (5):
- HanXRQChr10g0281671
- HanXRQChr12g0356931
- HanXRQChr09g0243311
- HanXRQChr05g0141501
- HanXRQChr10g0314531

Identifier: 17.1.2.1.42
Parent bin: Protein biosynthesis > ribosome biogenesis > large ribosomal subunit (LSU) > LSU proteome
